Organism: Brassica oleracea var. capitata
Source: Boleracea_capitataCyc enzyme list, placed on PMN pathways by enzyme name (computationally predicted pathway/genome database)

Reactions in order:
1. prenyl diphosphate + 3-methylbut-3-en-1-yl diphosphate => geranyl diphosphate + diphosphate (EC 2.5.1.1)
   enzyme: geranyl diphosphate synthase, encoded by Bol037851, Bol045796, Bol027375, Bol025714, Bol005099, Bol014868, Bol007930, Bol036967, Bol028967

Genes (9): Bol037851, Bol045796, Bol027375, Bol025714, Bol005099, Bol014868, Bol007930, Bol036967, Bol028967

The pathway described above is: geranyl diphosphate biosynthesis

Identifier: PWY-5122
Synonyms: GPP biosynthesis
Pathway class: All-trans Polyprenyl Diphosphate Biosynthesis
Linked pathways: 3-methylbut-3-en-1-yl diphosphate -> methylerythritol phosphate pathway I
Evidence in the reference record: experimental

Summary (from the reference record of this pathway):
General Information: geranyl diphosphate (geranyl pyrophosphate, GPP) is the universal precursor of several classes of compounds, including the monoterpenes, a diverse group of compounds crucial for numerous biological roles. In plants monoterpenes are involved in defence against herbivores and pathogens, allelopathic interactions and pollination. Monoterpenes are also amongst the most important constituents of flavorings and fragrances for human consumption and can serve as therapeutic agents in human medicine (for review see [PMID 11069698]). GPP is produced by geranyl pyrophosphate synthases which catalyze the condensation of 3-methylbut-3-en-1-yl diphosphate (isopentenyl pyrophosphate, IPP) with prenyl diphosphate (dimethylallyl pyrophosphate, DMAPP) following a head-to-tail mechanism. In plants GPP is synthesized in plastids; IPP and DMAPP originate from the methylerythritol phosphate pathway I.
